A KEGG organism pathway
Organism: Octopus bimaculoides (California two-spot octopus) (Eukaryotes > Animals > other Protostomes > Mollusks)
The steps and any description are KEGG's general ones. This genome's genes are matched to them by orthology.

[Reactions]
* Globoside => Globotriaosylceramide. H2O + Globoside <=> N-Acetyl-D-galactosamine + Globotriaosylceramide (R05963, EC 3.2.1.52). Catalysed by hexosaminidase: 106868116, 106867497, 106883537, 106870398, 106875884, 106878756.
* Galactosylgloboside => Globo-H. GDP-L-fucose + Galactosylgloboside <=> GDP + Globo-H (R05968, EC 2.4.1.69). Catalysed by galactoside 2-L-fucosyltransferase 1/2: 106868790, 106869239, 106875849, 106871940, 106877689.
* Forssman antigen => Globoside. H2O + Forssman antigen <=> N-Acetyl-D-galactosamine + Globoside (R05966, EC 3.2.1.49). Catalysed by alpha-N-acetylgalactosaminidase: 106872822.

This pathway is Glycosphingolipid biosynthesis - globo and isoglobo series - Octopus bimaculoides (California two-spot octopus).
KEGG pathway obi00603
Class: Metabolism > Glycan biosynthesis and metabolism
